Tetrahydrofolate biosynthesis in Aminomonas paucivorans DSM 12260

Class: Cofactor biosynthesis. Proteins placed by automatic annotation (unreviewed entries).

Other members. Genes: Apau_1006 (E3CWY3)
